Target: A6KRJ9
Organism: Rattus norvegicus (translated from human by orthology)
Identifier: A6KRJ9

Regulation collected from pathway and interaction resources:
- Lhx2 induces transcription of A6KRJ9 [Pavlidis2021; PMID 15173589, 17350283]